Organism: Setaria italica
Source: MapMan bin assignment (PLAZA 5.0)

Genes assigned to this bin (1):
- Seita.2G218400

MapMan bin: Amino acid metabolism > degradation > lysine > piperideine-6-carboxylate dehydrogenase
Identifier: 4.2.4.2
Parent bin: Amino acid metabolism > degradation > lysine
